Organism: Waddlia chondrophila WSU 86-1044. Proteins placed by automatic annotation (unreviewed entries).

Member: ribonucleoside-diphosphate reductase (EC 1.17.4.1). Genes: nrdA (wcw_1591, D6YS92), nrdB (wcw_1592, D6YS93)
  a 2'-deoxyribonucleoside 5'-diphosphate + [thioredoxin]-disulfide + H2O = a ribonucleoside 5'-diphosphate + [thioredoxin]-dithiol [RHEA:23252]

Pathway: DNA replication (genetic information processing) in Waddlia chondrophila WSU 86-1044.
